Organism: Thermotoga petrophila RKU-1. Proteins placed by automatic annotation (unreviewed entries).

Member: tRNA uracil 4-sulfurtransferase (EC 2.8.1.4). Genes: thiI (Tpet_0990, A5ILD5)
  [ThiI sulfur-carrier protein]-S-sulfanyl-L-cysteine + a uridine in tRNA + 2 reduced [2Fe-2S]-[ferredoxin] + ATP + H(+) = [ThiI sulfur-carrier protein]-L-cysteine + a 4-thiouridine in tRNA + 2 oxidized [2Fe-2S]-[ferredoxin] + AMP + diphosphate [RHEA:24176]
  [ThiS sulfur-carrier protein]-C-terminal Gly-Gly-AMP + S-sulfanyl-L-cysteinyl-[cysteine desulfurase] + AH2 = [ThiS sulfur-carrier protein]-C-terminal-Gly-aminoethanethioate + L-cysteinyl-[cysteine desulfurase] + A + AMP + 2 H(+) [RHEA:43340]
Member: sulfide-dependent adenosine diphosphate thiazole synthase (EC 2.4.2.59). Genes: thi4 (Tpet_0142, A5IIZ8)
  hydrogen sulfide + glycine + NAD(+) = ADP-5-ethyl-4-methylthiazole-2-carboxylate + nicotinamide + 3 H2O + H(+) [RHEA:55704]

Pathway: thiamine diphosphate biosynthesis (cofactor biosynthesis) in Thermotoga petrophila RKU-1.
